Histidine metabolism in Actinoalloteichus cyanogriseus NRRL B 2194
Subsystem of EMBL GEMs Actinoalloteichus cyanogriseus NRRL B 2194, a genome-scale metabolic model of Actinoalloteichus cyanogriseus NRRL B 2194. It holds 16 reactions and 17 genes.
The model file names no subsystems; reactions are grouped by the subsystem or pathway that their identifiers have in BiGG, VMH, KEGG or MetaCyc, so a group may be only a fragment of its pathway.

1. Allantoate amidinohydrolase  reversible, EC 3.5.3.4
   Allantoate + H2O <=> (-)-Ureidoglycolate + Urea  (cytosol)
   Genes: WP_030105032.1

2. Phosphoribosylpyrophosphate synthetase, EC 2.7.6.1
   ATP + Alpha-D-Ribose 5-phosphate <=> AMP + H+ + 5-Phospho-alpha-D-ribose 1-diphosphate  (cytosol)
   Genes: WP_030104242.1

3. ATP phosphoribosyltransferase, EC 2.4.2.17
   ATP + 5-Phospho-alpha-D-ribose 1-diphosphate => Diphosphate + 1-(5-Phosphoribosyl)-ATP  (cytosol)
   Genes: WP_026419812.1

4. Phosphoribosyl-ATP pyrophosphatase, EC 3.6.1.31
   H2O + 1-(5-Phosphoribosyl)-ATP => H+ + Diphosphate + 1-(5-Phosphoribosyl)-AMP  (cytosol)
   Genes: WP_016698532.1

5. Phosphoribosyl-AMP cyclohydrolase, EC 3.5.4.19
   H2O + 1-(5-Phosphoribosyl)-AMP => 1-(5-Phosphoribosyl)-5-[(5-phosphoribosylamino)methylideneamino]imidazole-4-carboxamide  (cytosol)
   Genes: WP_026420062.1

6. 1-(5-phosphoribosyl)-5-[(5-phosphoribosylamino)methylideneamino)imidazole-4-carboxamide isomerase, EC 5.3.1.16
   1-(5-Phosphoribosyl)-5-[(5-phosphoribosylamino)methylideneamino]imidazole-4-carboxamide <=> 5-[(5-phospho-1-deoxyribulos-1-ylamino)methylideneamino]-1-(5-phosphoribosyl)imidazole-4-carboxamide  (cytosol)
   Genes: WP_026420057.1

7. Imidazole-glycerol-3-phosphate synthase, EC 4.1.3.-
   L-Glutamine + 5-[(5-phospho-1-deoxyribulos-1-ylamino)methylideneamino]-1-(5-phosphoribosyl)imidazole-4-carboxamide => 5-Amino-1-(5-Phospho-D-ribosyl)imidazole-4-carboxamide + D-erythro-1-(Imidazol-4-yl)glycerol 3-phosphate + L-Glutamate + H+  (cytosol)
   Genes: WP_026420060.1

8. Imidazoleglycerol-phosphate dehydratase, EC 4.2.1.19
   D-erythro-1-(Imidazol-4-yl)glycerol 3-phosphate => H2O + 3-(Imidazol-4-yl)-2-oxopropyl phosphate  (cytosol)
   Genes: WP_026420049.1

9. Histidinol-phosphate transaminase, EC 2.6.1.9
   L-Glutamate + 3-(Imidazol-4-yl)-2-oxopropyl phosphate => 2-Oxoglutarate + L-Histidinol phosphate  (cytosol)
   Genes: WP_026420048.1 or WP_030104675.1

10. Histidinol-phosphatase, EC 3.1.3.15
   H2O + L-Histidinol phosphate => L-Histidinol + Phosphate  (cytosol)
   Genes: WP_026418687.1

11. Histidinol dehydrogenase, EC 1.1.1.23
   H2O + L-Histidinol + 2 NAD+ => 3 H+ + L-Histidine + 2 NADH  (cytosol)
   Genes: WP_026420047.1

12. Histidase r, EC 4.3.1.3
   L-Histidine => Ammonium + Urocanate  (cytosol)
   Genes: WP_026419265.1 or WP_030225885.1

13. Urocanase, EC 4.2.1.49
   H2O + Urocanate => 4-Imidazolone-5-propanoate  (cytosol)
   Genes: WP_030227676.1

14. Imidazolonepropionase, EC 3.5.2.7
   H2O + 4-Imidazolone-5-propanoate => H+ + N-Formimidoyl-L-glutamate  (cytosol)
   Genes: WP_030105034.1

15. FORGLUIH, EC 3.5.3.13
   2 H+ + H2O + N-Formimidoyl-L-glutamate => Ammonia + N-Formyl-L-glutamate  (cytosol)
   Genes: WP_026419262.1

16. N-Formyl-L-glutamate amidohydrolase, EC 3.5.1.68
   H2O + N-Formyl-L-glutamate => Formate + L-Glutamate + 2 H+  (cytosol)

Genes: WP_030105032.1, WP_026419812.1, WP_026419262.1, WP_026419265.1, WP_030225885.1, WP_026420047.1, WP_026418687.1, WP_026420048.1, WP_030104675.1, WP_026420060.1, WP_026420049.1, WP_030105034.1, WP_026420062.1, WP_016698532.1, WP_026420057.1, WP_030104242.1, WP_030227676.1